Organism: Manihot esculenta
Source: MapMan bin assignment (MapMan store resource 540)

Pre-assembly (15):
- LOC110602685 (mannosyltransferase APTG1)
- LOC110603872 (phosphatidylinositol-glycan biosynthesis class X protein)
- LOC110604310 (phosphatidylinositol N-acetylglucosaminyltransferase subunit C)
- LOC110605003 (GPI mannosyltransferase 2)
- LOC110605390 (GPI ethanolamine phosphate transferase 1)
- LOC110607595 (phosphatidylinositol N-acetylglucosaminyltransferase subunit P)
- LOC110611988 (uncharacterized LOC110611988)
- LOC110613633 (phosphatidylinositol N-acetylglucosaminyltransferase subunit A)
- LOC110622916 (uncharacterized LOC110622916)
- LOC110625541 (uncharacterized protein C1450.15)
- LOC110626462 (GPI ethanolamine phosphate transferase 3)
- LOC110630760 (GPI mannosyltransferase 1)
- manes.06g162100
- manes.08g063000
- manes.15g132000

Transamidase complex (6):
LOC110605388, LOC110609610, LOC110619653, LOC110628084, LOC110629932, LOC110630253

Remodeling (1):
LOC110626844

MapMan bin: Protein modification > lipidation > glycophosphatidylinositol (GPI) anchor addition
Identifier: 18.3.4
Parent bin: Protein modification > lipidation
Child terms with annotated genes: Protein modification > lipidation > glycophosphatidylinositol (GPI) anchor addition > GPI pre-assembly (15); Protein modification > lipidation > glycophosphatidylinositol (GPI) anchor addition > GPI transamidase complex (6); Protein modification > lipidation > glycophosphatidylinositol (GPI) anchor addition > GPI remodeling (1)
